Oxidative phosphorylation - Pseudomonas solani Sm006
KEGG pathway psoa00190
Organism: Pseudomonas solani Sm006 (Prokaryotes > Bacteria > other Gammaproteobacteria > Pseudomonas)
Genes are placed on KEGG's reference pathway by orthology. The organism may not use every step.
Class: Metabolism > Energy metabolism

Reactions
* Succinate + Quinone => Fumarate + Hydroquinone. Quinone + Succinate <=> Hydroquinone + Fumarate (R02164, EC 1.3.5.1). Catalysed by succinate dehydrogenase flavoprotein subunit: sdhA (PSm6_60500); succinate dehydrogenase iron-sulfur subunit: sdhB (PSm6_60490); succinate dehydrogenase cytochrome b subunit: PSm6_60520; succinate dehydrogenase membrane anchor subunit: sdhD (PSm6_60510).
* Ubiquinone + NADH + H+ => Ubiquinol + NAD+. Ubiquinone + NADH + H+ + 4 H+ <=> Ubiquinol + NAD+ + 4 H+ (R11945, EC 7.1.1.2). Catalysed by NADH-quinone oxidoreductase subunit A: nuoA (PSm6_47350); NADH-quinone oxidoreductase subunit B: nuoB (PSm6_47340); NADH-quinone oxidoreductase subunit E: nuoE (PSm6_47320); NADH-quinone oxidoreductase subunit F: nuoF (PSm6_47310); NADH-quinone oxidoreductase subunit G: nuoG (PSm6_47300); NADH-quinone oxidoreductase subunit H: nuoH (PSm6_47290); NADH-quinone oxidoreductase subunit I: nuoI (PSm6_47280); NADH-quinone oxidoreductase subunit J: nuoJ (PSm6_47270); NADH-quinone oxidoreductase subunit K: nuoK (PSm6_47260); NADH-quinone oxidoreductase subunit L: nuoL (PSm6_47250); NADH-quinone oxidoreductase subunit M: nuoM (PSm6_47240); NADH-quinone oxidoreductase subunit N: nuoN (PSm6_47230); NADH-quinone oxidoreductase subunit C/D: nuoC (PSm6_47330).

Other genes on the map
* PSm6_30490: cbb3-type cytochrome c oxidase subunit I [K00404; EC 7.1.1.9]
* ccoN2 (PSm6_58780): cbb3-type cytochrome c oxidase subunit I [K00404; EC 7.1.1.9]
* ccoN1 (PSm6_58820): cbb3-type cytochrome c oxidase subunit I [K00404; EC 7.1.1.9]
* ccoO1_1 (PSm6_58790): cytochrome c oxidase cbb3-type subunit II [K00405]
* ccoO1_2 (PSm6_58830): cytochrome c oxidase cbb3-type subunit II [K00405]
* ccoP2 (PSm6_58810): cytochrome c oxidase cbb3-type subunit III [K00406]
* ccoP1 (PSm6_58850): cytochrome c oxidase cbb3-type subunit III [K00406]
* ccoQ2_1 (PSm6_58800): cytochrome c oxidase cbb3-type subunit IV [K00407]
* ccoQ2_2 (PSm6_58840): cytochrome c oxidase cbb3-type subunit IV [K00407]
* PSm6_32600: ubiquinol-cytochrome c reductase iron-sulfur subunit [K00411; EC 7.1.1.8]
* PSm6_32610: ubiquinol-cytochrome c reductase cytochrome b subunit [K00412]
* PSm6_32620: ubiquinol-cytochrome c reductase cytochrome c1 subunit [K00413]
* cioA (PSm6_30410): cyanide insensitive terminal oxidase [K00425; EC 7.1.1.7]
* cioB (PSm6_30420): cyanide insensitive terminal oxidase [K00426; EC 7.1.1.7]
* ppk (PSm6_22640): polyphosphate kinase [K00937; EC 2.7.4.1]
* ppa (PSm6_28740): inorganic pyrophosphatase [K01507; EC 3.6.1.1]
* atpB (PSm6_19960): F-type H+-transporting ATPase subunit a [K02108]
* atpF (PSm6_19940): F-type H+-transporting ATPase subunit b [K02109]
* PSm6_19950: F-type H+-transporting ATPase subunit c [K02110]
* atpA (PSm6_19920): ATP synthase subunit alpha [K02111; EC 7.1.2.2, 7.2.2.1]
* atpD (PSm6_19900): ATP synthase subunit beta [K02112; EC 7.1.2.2, 7.2.2.1]
* atpH (PSm6_19930): F-type H+-transporting ATPase subunit delta [K02113]
* atpC (PSm6_19890): F-type H+-transporting ATPase subunit epsilon [K02114]
* atpG (PSm6_19910): F-type H+-transporting ATPase subunit gamma [K02115]
* cyoE1 (PSm6_20820): protoheme IX farnesyltransferase 1 [K02257; EC 2.5.1.141]
* PSm6_20750: cytochrome c oxidase assembly protein subunit 11 [K02258]
* PSm6_20810: heme A synthase [K02259; EC 1.17.99.9]
* coxA (PSm6_20740): cytochrome c oxidase subunit 1 [K02274; EC 7.1.1.9]
* coxB (PSm6_20730): cytochrome c oxidase subunit 2 [K02275; EC 7.1.1.9]
* coIII (PSm6_20770): cytochrome c oxidase subunit III [K02276; EC 7.1.1.9]
* ndH (PSm6_31530): NADH dehydrogenase [K03885; EC 1.6.5.9]
* PSm6_53770: hypothetical protein [K03885; EC 1.6.5.9]
* PSm6_53230: cytochrome c [K08738]
* PSm6_52370: hypothetical protein [K22468; EC 2.7.4.34]

Modules complete in this genome
* Cytochrome c oxidase, cbb3-type (M00156)
* NADH:quinone oxidoreductase, prokaryotes (M00144)
* Succinate dehydrogenase, prokaryotes (M00149)
* Cytochrome bc1 complex respiratory unit (M00151)
* Cytochrome c oxidase, prokaryotes (M00155)
* F-type ATPase, prokaryotes and chloroplasts (M00157)
